KBase model GCF_000970025.1: One carbon pool by folate
Organism: Methanosarcina barkeri MS
6 reactions and 3 genes.
The model file names no subsystems; reactions are grouped by the subsystem or pathway that their identifiers have in BiGG, VMH, KEGG or MetaCyc, so a group may be only a fragment of its pathway.

- NADP + 5-Methyltetrahydrofolate <=> NADPH + H+ + 5-10-Methylenetetrahydrofolate in the cytosol. 5-methyltetrahydrofolate:NADP+ oxidoreductase (EC 1.5.1.20), encoded by MSBRM_RS06820.
- NADP + 5-10-Methylenetetrahydrofolate <=> NADPH + 5-10-Methenyltetrahydrofolate in the cytosol. 5,10-methylenetetrahydrofolate:NADP+ oxidoreductase (EC 1.5.1.5), encoded by MSBRM_RS05385.
- H2O + 5-10-Methenyltetrahydrofolate <=> H+ + 10-Formyltetrahydrofolate in the cytosol. 5,10-Methenyltetrahydrofolate 5-hydrolase(decyclizing) (EC 3.5.4.9), encoded by MSBRM_RS05385.
- NAD + 5-Methyltetrahydrofolate <=> NADH + H+ + 5-10-Methylenetetrahydrofolate in the cytosol. 5-methyltetrahydrofolate:NAD+ oxidoreductase (EC 1.5.1.20), encoded by MSBRM_RS06820.
- NADP + Tetrahydrofolate <=> NADPH + H+ + Dihydrofolate in the cytosol. 5,6,7,8-Tetrahydrofolate:NADP+ oxidoreductase (EC 1.5.1.3), encoded by folP.
- NADP + Dihydrofolate <=> NADPH + H+ + Folate in the cytosol. Dihydrofolate:NADP+ oxidoreductase (EC 1.5.1.3), encoded by folP.